Lipoprotein biosynthesis (signal peptide cleavage) in Gordonia desulfuricans

Class: Protein modification. Proteins placed by automatic annotation (unreviewed entries).

Other members. Genes: lspA (GYA93_13090, A0A7K3LQQ3)
